A KEGG organism pathway
Organism: Pseudoduganella armeniaca (Prokaryotes > Bacteria > Betaproteobacteria > Pseudoduganella)
Genes are placed on KEGG's reference pathway by orthology. The organism may not use every step.

Reactions:
- L-Tyrosine => L-Tyrosyl-tRNA(Tyr). ATP + L-Tyrosine + tRNA(Tyr) <=> AMP + Diphosphate + L-Tyrosyl-tRNA(Tyr) (R02918, EC 6.1.1.1). Catalysed by tyrosyl-tRNA synthetase: C9I28_06565.
- L-Alanine => L-Alanyl-tRNA. ATP + L-Alanine + tRNA(Ala) <=> AMP + Diphosphate + L-Alanyl-tRNA (R03038, EC 6.1.1.7). Catalysed by alanyl-tRNA synthetase: C9I28_08860.
- L-Arginine => L-Arginyl-tRNA(Arg). ATP + L-Arginine + tRNA(Arg) <=> AMP + Diphosphate + L-Arginyl-tRNA(Arg) (R03646, EC 6.1.1.19). Catalysed by arginyl-tRNA synthetase: C9I28_06365.
- L-Asparaginyl-tRNA(Asn) => L-Aspartyl-tRNA(Asn). L-Asparaginyl-tRNA(Asn) + L-Glutamate + Orthophosphate + ADP <=> L-Aspartyl-tRNA(Asn) + L-Glutamine + ATP + H2O (R04212, EC 6.3.5.6). Catalysed by aspartyl-tRNA(Asn)/glutamyl-tRNA(Gln) amidotransferase subunit A: C9I28_06295; aspartyl-tRNA(Asn)/glutamyl-tRNA(Gln) amidotransferase subunit B: gatB (C9I28_06290); aspartyl-tRNA(Asn)/glutamyl-tRNA(Gln) amidotransferase subunit C: C9I28_06300.
- L-Cysteine => L-Cysteinyl-tRNA(Cys). ATP + L-Cysteine + tRNA(Cys) <=> AMP + Diphosphate + L-Cysteinyl-tRNA(Cys) (R03650, EC 6.1.1.16). Catalysed by cysteinyl-tRNA synthetase: C9I28_12420, C9I28_27285.
- L-Glutamine => Glutaminyl-tRNA. ATP + L-Glutamine + tRNA(Gln) <=> AMP + Diphosphate + Glutaminyl-tRNA (R03652, EC 6.1.1.18). Catalysed by glutaminyl-tRNA synthetase: C9I28_08765.
- Glutaminyl-tRNA => L-Glutamyl-tRNA(Gln). Glutaminyl-tRNA + L-Glutamate + Orthophosphate + ADP <=> L-Glutamyl-tRNA(Gln) + L-Glutamine + ATP + H2O (R03905, EC 6.3.5.7). Catalysed by aspartyl-tRNA(Asn)/glutamyl-tRNA(Gln) amidotransferase subunit A: C9I28_06295; aspartyl-tRNA(Asn)/glutamyl-tRNA(Gln) amidotransferase subunit B: gatB; aspartyl-tRNA(Asn)/glutamyl-tRNA(Gln) amidotransferase subunit C: C9I28_06300.
- Glycine => Glycyl-tRNA(Gly). ATP + Glycine + tRNA(Gly) <=> AMP + Diphosphate + Glycyl-tRNA(Gly) (R03654, EC 6.1.1.14). Catalysed by glycyl-tRNA synthetase alpha chain: glyQ (C9I28_05865); glycyl-tRNA synthetase beta chain: C9I28_05860.
- L-Histidine => L-Histidyl-tRNA(His). ATP + L-Histidine + tRNA(His) <=> AMP + Diphosphate + L-Histidyl-tRNA(His) (R03655, EC 6.1.1.21). Catalysed by histidyl-tRNA synthetase: C9I28_21205.
- L-Leucine => L-Leucyl-tRNA. ATP + L-Leucine + tRNA(Leu) <=> AMP + Diphosphate + L-Leucyl-tRNA (R03657, EC 6.1.1.4). Catalysed by leucyl-tRNA synthetase: C9I28_03790.
- L-Lysine => L-Lysyl-tRNA. ATP + L-Lysine + tRNA(Lys) <=> AMP + Diphosphate + L-Lysyl-tRNA (R03658, EC 6.1.1.6). Catalysed by lysyl-tRNA synthetase, class II: lysS (C9I28_14290).
- L-Methionine => L-Methionyl-tRNA. ATP + L-Methionine + tRNA(Met) <=> AMP + Diphosphate + L-Methionyl-tRNA (R03659, EC 6.1.1.10). Catalysed by methionyl-tRNA synthetase: C9I28_19715.
- L-Methionyl-tRNA + 10-Formyltetrahydrofolate <=> Tetrahydrofolate + N-Formylmethionyl-tRNA (R03940, EC 2.1.2.9). Catalysed by methionyl-tRNA formyltransferase: C9I28_06420.
- L-Phenylalanine => L-Phenylalanyl-tRNA(Phe). ATP + L-Phenylalanine + tRNA(Phe) <=> AMP + Diphosphate + L-Phenylalanyl-tRNA(Phe) (R03660, EC 6.1.1.20). Catalysed by phenylalanyl-tRNA synthetase alpha chain: C9I28_17740; phenylalanyl-tRNA synthetase beta chain: C9I28_17735.
- L-Proline => L-Prolyl-tRNA(Pro). ATP + L-Proline + tRNA(Pro) <=> AMP + Diphosphate + L-Prolyl-tRNA(Pro) (R03661, EC 6.1.1.15). Catalysed by prolyl-tRNA synthetase: C9I28_05435.
- L-Serine => L-Seryl-tRNA(Ser). ATP + L-Serine + tRNA(Ser) <=> AMP + Diphosphate + L-Seryl-tRNA(Ser) (R03662, EC 6.1.1.11). Catalysed by seryl-tRNA synthetase: C9I28_11415.
- L-Threonine => L-Threonyl-tRNA(Thr). ATP + L-Threonine + tRNA(Thr) <=> AMP + Diphosphate + L-Threonyl-tRNA(Thr) (R03663, EC 6.1.1.3). Catalysed by threonyl-tRNA synthetase: C9I28_17760.
- L-Tryptophan => L-Tryptophanyl-tRNA(Trp). ATP + L-Tryptophan + tRNA(Trp) <=> AMP + Diphosphate + L-Tryptophanyl-tRNA(Trp) (R03664, EC 6.1.1.2). Catalysed by tryptophanyl-tRNA synthetase: trpS (C9I28_13155), C9I28_22120.
- L-Valine => L-Valyl-tRNA(Val). ATP + L-Valine + tRNA(Val) <=> AMP + Diphosphate + L-Valyl-tRNA(Val) (R03665, EC 6.1.1.9). Catalysed by valyl-tRNA synthetase: C9I28_06640.
- L-Aspartate => L-Aspartyl-tRNA(Asp). tRNA(Asp) + L-Aspartate + ATP <=> L-Aspartyl-tRNA(Asp) + Diphosphate + AMP (R05577, EC 6.1.1.12). Catalysed by aspartyl-tRNA synthetase: C9I28_25765.
- L-Glutamate => L-Glutamyl-tRNA(Glu). tRNA(Glu) + L-Glutamate + ATP <=> L-Glutamyl-tRNA(Glu) + Diphosphate + AMP (R05578, EC 6.1.1.17). Catalysed by glutamyl-tRNA synthetase: C9I28_19690.
- L-Serine => L-Seryl-tRNA(Sec). ATP + L-Serine + tRNA(Sec) <=> AMP + Diphosphate + L-Seryl-tRNA(Sec) (R08218, EC 6.1.1.11). Catalysed by seryl-tRNA synthetase: C9I28_11415.

Other genes on the map:
- C9I28_02965: tRNA-Ala [K14218]
- C9I28_19675: tRNA-Ala [K14218]
- C9I28_06115: tRNA-Ala [K14218]
- C9I28_10145: tRNA-Ala [K14218]
- C9I28_19665: tRNA-Ala [K14218]
- C9I28_19685: tRNA-Ala [K14218]
- C9I28_24905: tRNA-Ala [K14218]
- C9I28_03040: tRNA-Ala [K14218]
- C9I28_03080: tRNA-Ala [K14218]
- C9I28_05990: tRNA-Ala [K14218]
- C9I28_12860: tRNA-Arg [K14219]
- C9I28_12870: tRNA-Arg [K14219]
- C9I28_02625: tRNA-Arg [K14219]
- C9I28_12865: tRNA-Arg [K14219]
- C9I28_12135: tRNA-Arg [K14219]
- C9I28_09655: tRNA-Arg [K14219]
- C9I28_21030: tRNA-Asn [K14220]
- C9I28_21040: tRNA-Asn [K14220]
- C9I28_21115: tRNA-Asn [K14220]
- C9I28_15710: tRNA-Asp [K14221]
- C9I28_00620: tRNA-Asp [K14221]
- C9I28_00625: tRNA-Asp [K14221]
- C9I28_19295: tRNA-Cys [K14222]
- C9I28_26085: tRNA-Gln [K14223]
- C9I28_19620: tRNA-Glu [K14224]
- C9I28_19625: tRNA-Glu [K14224]
- C9I28_19660: tRNA-Glu [K14224]
- C9I28_19670: tRNA-Glu [K14224]
- C9I28_19680: tRNA-Glu [K14224]
- C9I28_18775: tRNA-Gly [K14225]
- C9I28_19300: tRNA-Gly [K14225]
- C9I28_19305: tRNA-Gly [K14225]
- C9I28_19310: tRNA-Gly [K14225]
- C9I28_26865: tRNA-Gly [K14225]
- C9I28_03865: tRNA-Gly [K14225]
- C9I28_19290: tRNA-Gly [K14225]
- C9I28_08430: tRNA-His [K14226]
- C9I28_03075: tRNA-Ile [K14227]
- C9I28_05985: tRNA-Ile [K14227]
- C9I28_06110: tRNA-Ile [K14227]
- C9I28_10140: tRNA-Ile [K14227]
- C9I28_24910: tRNA-Ile [K14227]
- C9I28_02960: tRNA-Ile [K14227]
- C9I28_03035: tRNA-Ile [K14227]
- C9I28_15740: tRNA-Leu [K14228]
- C9I28_12310: tRNA-Leu [K14228]
- C9I28_12305: tRNA-Leu [K14228]
- C9I28_12320: tRNA-Leu [K14228]
- C9I28_12325: tRNA-Leu [K14228]
- C9I28_13745: tRNA-Leu [K14228]
- C9I28_04815: tRNA-Leu [K14228]
- C9I28_20555: tRNA-Leu [K14228]
- C9I28_10460: tRNA-Lys [K14229]
- C9I28_23350: tRNA-Lys [K14229]
- C9I28_10465: tRNA-Lys [K14229]
- C9I28_10470: tRNA-Lys [K14229]
- C9I28_24815: tRNA-Met [K14230]
- C9I28_23130: tRNA-Met [K14230]
- C9I28_24600: tRNA-Met [K14230]
- C9I28_24820: tRNA-Met [K14230]
- C9I28_19585: tRNA-Met [K14230]
- C9I28_25030: tRNA-Phe [K14231]
- C9I28_25240: tRNA-Phe [K14231]
- C9I28_01260: tRNA-Pro [K14232]
- C9I28_07905: tRNA-Pro [K14232]
- C9I28_12130: tRNA-Pro [K14232]
- C9I28_21525: tRNA-Pro [K14232]
- C9I28_08460: tRNA-Ser [K14233]
- C9I28_11420: tRNA-Ser [K14233]
- C9I28_10740: tRNA-Ser [K14233]
- C9I28_11440: tRNA-Ser [K14233]
- C9I28_12445: tRNA-Ser [K14233]
- C9I28_27430: tRNA-Thr [K14234]
- C9I28_24030: tRNA-Thr [K14234]
- C9I28_02215: tRNA-Thr [K14234]
- C9I28_26860: tRNA-Thr [K14234]
- C9I28_26850: tRNA-Trp [K14235]
- C9I28_26870: tRNA-Tyr [K14236]
- C9I28_17765: tRNA-Val [K14237]
- C9I28_00615: tRNA-Val [K14237]
- C9I28_17770: tRNA-Val [K14237]
- C9I28_14665: tRNA-Val [K14237]
- C9I28_12470: tRNA-Val [K14237]

Name of this pathway: Aminoacyl-tRNA biosynthesis - Pseudoduganella armeniaca
KEGG pathway masz00970
Class: Genetic Information Processing > Translation
